Path2Models BMID000000140482: Aminoacyl-tRNA biosynthesis
Organism: Rickettsia slovaca (strain 13-B)
26 reactions and 45 genes.
The model assigns no subsystems; reactions are grouped by the KEGG pathway of their KEGG reaction, so a group may be only a fragment of its pathway. Arrows are two-way because the pipeline did not curate directions.

- (6S)-5,6,7,8-tetrahydrofolate + N-formylmethionyl-tRNA(fMet) <-> 10-formyltetrahydrofolate(2-) + Met-tRNA(Met) in the intracellular. 10-Formyltetrahydrofolate:L-methionyl-tRNA N-formyltransferase (EC 2.1.2.9), encoded by fmt.
- H(+) + diphosphate(3-) + AMP + Met-tRNA(Met) <-> ATP + L-methionine zwitterion + tRNA(Met) in the intracellular. L-Methionine:tRNAMet ligase (AMP-forming) (EC 6.1.1.10), encoded by metG or MetaCyc_GJCO_1029_MONOMER.
- H(+) + ATP + L-cysteine zwitterion + tRNA(Cys) <-> diphosphate(3-) + AMP + L-cysteinyl-tRNA(Cys) in the intracellular. L-Cysteine:tRNA(Cys) ligase (AMP-forming) (EC 6.1.1.16), encoded by cysS or MetaCyc_GJCO_117_MONOMER.
- ATP + L-glutamate + tRNA(Glu) <-> diphosphate(3-) + AMP + L-glutamyl-tRNA(Glu) in the intracellular. L-glutamate:tRNA(Glu) ligase (AMP-forming) (EC 6.1.1.17, 6.1.1.24), encoded by gltX or gltX or MetaCyc_GJCO_446_MONOMER or MetaCyc_GJCO_945_MONOMER.
- H2O + ATP + L-glutamine zwitterion + L-glutamyl-tRNA(Glu) <-> 2 H(+) + ADP + L-glutamate + Gln-tRNA(Gln) + phosphate in the intracellular. Glu-tRNA(Gln):L-glutamine amido-ligase(ADP-forming) (EC 6.3.5.7), encoded by gatB or gatA or MetaCyc_GJCO_196_MONOMER or MetaCyc_GJCO_197_MONOMER or MetaCyc_GJCO_198_MONOMER.
- H(+) + diphosphate(3-) + AMP + Gln-tRNA(Gln) <-> ATP + L-glutamine zwitterion + tRNA(Gln) in the intracellular. L-Glutamine:tRNA(Gln) ligase (AMP-forming) (EC 6.1.1.18), no gene assigned.
- H2O + ATP + L-glutamine zwitterion + L-aspartyl-tRNA(Asn) <-> 2 H(+) + ADP + L-glutamate + Asn-tRNA(Asn) + phosphate in the intracellular. Asp-tRNA(Asn):L-glutamine amido-ligase (ADP-forming) (EC 6.3.5.6), encoded by gatB or gatA or MetaCyc_GJCO_196_MONOMER or MetaCyc_GJCO_197_MONOMER or MetaCyc_GJCO_198_MONOMER.
- H(+) + diphosphate(3-) + AMP + Asn-tRNA(Asn) <-> L-asparagine zwitterion + ATP + tRNA(Asn) in the intracellular. L-Asparagine:tRNA(Asn) ligase (AMP-forming) (EC 6.1.1.22), no gene assigned.
- ATP + L-aspartate(1-) + tRNA(Asn) <-> diphosphate(3-) + AMP + L-aspartyl-tRNA(Asn) in the intracellular. L-Aspartate:tRNAAsp ligase (AMP-forming) (EC 6.1.1.-, 6.1.1.23), no gene assigned.
- ATP + L-aspartate(1-) + tRNA(Asp) <-> diphosphate(3-) + AMP + L-aspartyl-tRNA(Asn) in the intracellular. L-Aspartate:tRNA(Asp) ligase (AMP-forming) (EC 6.1.1.12, 6.1.1.23), encoded by aspS or MetaCyc_GJCO_190_MONOMER.
- H(+) + diphosphate(3-) + AMP + L-isoleucyl-tRNA(Ile) <-> L-isoleucine zwitterion + ATP + tRNA(Ile) in the intracellular. L-Isoleucine:tRNA(Ile) ligase (AMP-forming) (EC 6.1.1.5), encoded by ileS or MetaCyc_GJCO_932_MONOMER.
- H(+) + diphosphate(3-) + AMP + L-histidyl-tRNA(His) <-> L-histidine zwitterion + ATP + tRNA(His) in the intracellular. L-Histidine:tRNA(His) ligase (AMP-forming) (EC 6.1.1.21), encoded by hisS or MetaCyc_GJCO_413_MONOMER.
- H(+) + diphosphate(3-) + AMP + L-phenylalanyl-tRNA(Phe) <-> ATP + tRNA(Phe) + L-phenylalanine in the intracellular. L-Phenylalanine:tRNA(Ala) ligase (AMP-forming) (EC 6.1.1.20), encoded by pheS or pheT or MetaCyc_GJCO_578_MONOMER or MetaCyc_GJCO_579_MONOMER.
- 2 H(+) + diphosphate(3-) + AMP + Arg-tRNA(Arg) <-> ATP + L-argininium(1+) + tRNA(Arg) in the intracellular. L-Arginine:tRNA(Arg) ligase (AMP-forming) (EC 6.1.1.19), encoded by argS or MetaCyc_GJCO_98_MONOMER.
- H(+) + diphosphate(3-) + AMP + glycyl-tRNA(Gly) <-> glycine + ATP + tRNA(Gly) in the intracellular. glycine:tRNA(Gly) ligase (AMP-forming) (EC 6.1.1.14), encoded by glyS or RSL_RS06740 or MetaCyc_GJCO_1266_MONOMER or MetaCyc_GJCO_1267_MONOMER.
- H(+) + diphosphate(3-) + AMP + L-seryl-tRNA(Ser) <-> ATP + L-serine + tRNA(Ser) in the intracellular. L-Serine:tRNA(Ser) ligase (AMP-forming) (EC 6.1.1.11), encoded by serS or MetaCyc_GJCO_1174_MONOMER.
- H(+) + ATP + L-serine + tRNA(Sec) <-> diphosphate(3-) + AMP + L-seryl-tRNA(Sec) in the intracellular. L-serine:tRNASec ligase (AMP-forming) (EC 6.1.1.11), encoded by serS or MetaCyc_GJCO_1174_MONOMER.
- H(+) + diphosphate(3-) + AMP + L-valyl-tRNA(Val) <-> L-valine zwitterion + ATP + tRNA(Val) in the intracellular. L-Valine:tRNAVal ligase (AMP-forming) (EC 6.1.1.9), encoded by RSL_RS05440 or MetaCyc_GJCO_1034_MONOMER.
- H(+) + diphosphate(3-) + AMP + Ala-tRNA(Ala) <-> ATP + L-alanine zwitterion + tRNA(Ala) in the intracellular. L-Alanine:tRNA(Ala) ligase (AMP-forming) (EC 6.1.1.7), encoded by alaS or MetaCyc_GJCO_1275_MONOMER.
- H(+) + ATP + L-lysinium(1+) + MNXM95609 <-> diphosphate(3-) + AMP + L-lysyl-tRNA(Lys) in the intracellular. L-Lysine:tRNALys ligase (AMP-forming) (EC 6.1.1.6), encoded by RSL_RS02625 or MetaCyc_GJCO_509_MONOMER.
- H(+) + diphosphate(3-) + AMP + L-threonyl-tRNA(Thr) <-> L-threonine zwitterion + ATP + tRNA(Thr) in the intracellular. L-Threonine:tRNA(Thr) ligase (AMP-forming) (EC 6.1.1.3), encoded by thrS or MetaCyc_GJCO_295_MONOMER.
- H(+) + diphosphate(3-) + AMP + L-tryptophyl-tRNA(Trp) <-> ATP + tRNA(Trp) + L-tryptophan zwitterion in the intracellular. L-Tryptophan -tRNA(Trp) ligase (AMP-forming) (EC 6.1.1.2), encoded by trpS or MetaCyc_GJCO_747_MONOMER.
- H(+) + diphosphate(3-) + AMP + L-tyrosyl-tRNA(Tyr) <-> ATP + L-tyrosine zwitterion + tRNA(Tyr) in the intracellular. L-Tyrosine:tRNA(Tyr) ligase (AMP-forming) (EC 6.1.1.1), encoded by tyrS or MetaCyc_GJCO_812_MONOMER.
- H(+) + diphosphate(3-) + AMP + L-prolyl-tRNA(Pro) <-> L-proline + ATP + tRNA(Pro) in the intracellular. L-proline:tRNA(Pro) ligase (AMP-forming) (EC 6.1.1.15), encoded by proS or MetaCyc_GJCO_529_MONOMER.
- H(+) + ATP + tRNA(Gln) + L-glutamate <-> diphosphate(3-) + AMP + L-glutamyl-tRNA(Glu) in the intracellular. L-Glutamate:tRNA(Gln) ligase (AMP-forming) (EC 6.1.1.24), encoded by MetaCyc_GJCO_945_MONOMER.
- H(+) + diphosphate(3-) + AMP + Leu-tRNA(Leu) <-> L-leucine zwitterion + ATP + tRNA(Leu) in the intracellular. L-Leucine:tRNA(Leu) ligase (AMP-forming) (EC 6.1.1.4), no gene assigned.

Genes: fmt, gltX, MetaCyc_GJCO_446_MONOMER, MetaCyc_GJCO_945_MONOMER, ileS, MetaCyc_GJCO_932_MONOMER, hisS, MetaCyc_GJCO_413_MONOMER, pheS, pheT, MetaCyc_GJCO_578_MONOMER, MetaCyc_GJCO_579_MONOMER, argS, MetaCyc_GJCO_98_MONOMER, cysS, MetaCyc_GJCO_117_MONOMER, glyS, RSL_RS06740, MetaCyc_GJCO_1266_MONOMER, MetaCyc_GJCO_1267_MONOMER, aspS, MetaCyc_GJCO_190_MONOMER, serS, MetaCyc_GJCO_1174_MONOMER, metG, MetaCyc_GJCO_1029_MONOMER, RSL_RS05440, MetaCyc_GJCO_1034_MONOMER, alaS, MetaCyc_GJCO_1275_MONOMER, RSL_RS02625, MetaCyc_GJCO_509_MONOMER, thrS, MetaCyc_GJCO_295_MONOMER, trpS, MetaCyc_GJCO_747_MONOMER, tyrS, MetaCyc_GJCO_812_MONOMER, proS, MetaCyc_GJCO_529_MONOMER, gatB, gatA, MetaCyc_GJCO_196_MONOMER, MetaCyc_GJCO_197_MONOMER, MetaCyc_GJCO_198_MONOMER